Organism: Sediminicoccus rosea KRV36, genome GCF_023243115.1 (Alphaproteobacteria); 2 of 2 orthologous groups of one pathway present.

- AceA, Isocitrate lyase (COG2224; EC 4.1.3.1): LHU95_RS19630 (WP_248708641.1, 439 aa)
- AceB, Malate synthase (COG2225; EC 2.3.3.9): LHU95_RS09095 (WP_248711045.1, 712 aa)

Pathway or system: TCA cycle, glyoxylate bypass.
